Nucleotide-sugar metabolism in Lacticaseibacillus paracasei ATCC 334

Class: Carbohydrate metabolism. Proteins placed by automatic annotation (unreviewed entries).

Member: UTP--glucose-1-phosphate uridylyltransferase (EC 2.7.7.9). Genes: LSEI_1093 (Q03A86)
  alpha-D-glucose 1-phosphate + UTP + H(+) = UDP-alpha-D-glucose + diphosphate [RHEA:19889]
